Organism: Flavobacterium zepuense. Proteins placed by automatic annotation (unreviewed entries).

Sub-pathway: XMP from IMP
Step 1 of 1: IMP dehydrogenase (EC 1.1.1.205). Genes: guaB (FMM05_03430, A0A552V7K8)
  IMP + NAD(+) + H2O = XMP + NADH + H(+) [RHEA:11708]

Pathway: XMP biosynthesis via de novo pathway (purine metabolism) in Flavobacterium zepuense.
